Organism: Ananas comosus
Source: MapMan bin assignment (PLAZA 5.0)

VRN/FIS/EMF core subcomplexes (5):
Aco007417 Aco011499 Aco018633 Aco028859 LOC109713328

Associated protein factors (9):
Aco005922, Aco006721, LOC109718553, LOC109719921, Aco005085, Aco018585, Aco022675, LOC109728151, LOC109707529

MapMan bin: Chromatin organisation > post-translational histone modification > histone lysine methylation > class-I histone methyltransferase activities > PRC2 histone methylation complex
Identifier: 12.3.3.2.1
Parent bin: Chromatin organisation > post-translational histone modification > histone lysine methylation > class-I histone methyltransferase activities
Child terms with annotated genes: Chromatin organisation > post-translational histone modification > histone lysine methylation > class-I histone methyltransferase activities > PRC2 histone methylation complex > VRN/FIS/EMF core subcomplexes (5); Chromatin organisation > post-translational histone modification > histone lysine methylation > class-I histone methyltransferase activities > PRC2 histone methylation complex > associated protein factors (9)
